Pathway: Fatty acid biosynthesis - Terrisporobacter petrolearius
KEGG pathway tpet00061
Organism: Terrisporobacter petrolearius (Prokaryotes > Bacteria > Clostridia > Terrisporobacter)
Derived from the reference map by orthology, which does not show that the pathway is active here.
Class: Metabolism > Lipid metabolism

Fatty acid biosynthesis, elongation (module M00083, complete in this genome):
1. Acetyl-[acyl-carrier protein] + Malonyl-[acyl-carrier protein] => Acetoacetyl-[acp]. Acetyl-[acyl-carrier protein] + Malonyl-[acyl-carrier protein] <=> Acetoacetyl-[acp] + CO2 + Acyl-carrier protein (R04355, EC 2.3.1.179). Catalysed by 3-oxoacyl-[acyl-carrier-protein] synthase II: fabF (TPHSE_05570).
2. Acetoacetyl-[acp] <=> (3R)-3-Hydroxybutanoyl-[acyl-carrier protein]. (3R)-3-Hydroxybutanoyl-[acyl-carrier protein] + NADP+ <=> Acetoacetyl-[acp] + NADPH + H+ (R04533, EC 1.1.1.100). Catalysed by 3-oxoacyl-[acyl-carrier protein] reductase: fabG_1 (TPHSE_05560), fabG_2 (TPHSE_22810), fabG_3 (TPHSE_34530).
3. (3R)-3-Hydroxybutanoyl-[acyl-carrier protein] <=> But-2-enoyl-[acyl-carrier protein]. (3R)-3-Hydroxybutanoyl-[acyl-carrier protein] <=> But-2-enoyl-[acyl-carrier protein] + H2O (R04428, EC 4.2.1.59). Catalysed by 3-hydroxyacyl-[acyl-carrier-protein] dehydratase: fabZ (TPHSE_05590).
4. But-2-enoyl-[acyl-carrier protein] <=> Butyryl-[acp]. Butyryl-[acp] + NAD+ <=> But-2-enoyl-[acyl-carrier protein] + NADH + H+ (R04429, EC 1.3.1.9). Catalysed by enoyl-[acyl-carrier protein] reductase / trans-2-enoyl-CoA reductase (NAD+): fabV (TPHSE_34480).
5. Butyryl-[acp] + Malonyl-[acyl-carrier protein] => 3-Oxohexanoyl-[acp]. Butyryl-[acp] + Malonyl-[acyl-carrier protein] <=> 3-Oxohexanoyl-[acp] + CO2 + Acyl-carrier protein (R04952, EC 2.3.1.179). Catalysed by 3-oxoacyl-[acyl-carrier-protein] synthase II: fabF.
6. 3-Oxohexanoyl-[acp] <=> (3R)-3-Hydroxyhexanoyl-[acyl-carrier protein]. (3R)-3-Hydroxyhexanoyl-[acyl-carrier protein] + NADP+ <=> 3-Oxohexanoyl-[acp] + NADPH + H+ (R04953, EC 1.1.1.100). Catalysed by 3-oxoacyl-[acyl-carrier protein] reductase: fabG_1, fabG_2, fabG_3.
7. (3R)-3-Hydroxyhexanoyl-[acyl-carrier protein] <=> trans-Hex-2-enoyl-[acp]. (3R)-3-Hydroxyhexanoyl-[acyl-carrier protein] <=> trans-Hex-2-enoyl-[acp] + H2O (R04954, EC 4.2.1.59). Catalysed by 3-hydroxyacyl-[acyl-carrier-protein] dehydratase: fabZ.
8. trans-Hex-2-enoyl-[acp] <=> Hexanoyl-[acp]. Hexanoyl-[acp] + NAD+ <=> trans-Hex-2-enoyl-[acp] + NADH + H+ (R04955, EC 1.3.1.9). Catalysed by enoyl-[acyl-carrier protein] reductase / trans-2-enoyl-CoA reductase (NAD+): fabV.
9. Hexanoyl-[acp] + Malonyl-[acyl-carrier protein] => 3-Oxooctanoyl-[acp]. Hexanoyl-[acp] + Malonyl-[acyl-carrier protein] <=> 3-Oxooctanoyl-[acp] + CO2 + Acyl-carrier protein (R04957, EC 2.3.1.179). Catalysed by 3-oxoacyl-[acyl-carrier-protein] synthase II: fabF.
10. 3-Oxooctanoyl-[acp] <=> (3R)-3-Hydroxyoctanoyl-[acyl-carrier protein]. (3R)-3-Hydroxyoctanoyl-[acyl-carrier protein] + NADP+ <=> 3-Oxooctanoyl-[acp] + NADPH + H+ (R04536, EC 1.1.1.100). Catalysed by 3-oxoacyl-[acyl-carrier protein] reductase: fabG_1, fabG_2, fabG_3.
11. (3R)-3-Hydroxyoctanoyl-[acyl-carrier protein] <=> trans-Oct-2-enoyl-[acp]. (3R)-3-Hydroxyoctanoyl-[acyl-carrier protein] <=> trans-Oct-2-enoyl-[acp] + H2O (R04537, EC 4.2.1.59). Catalysed by 3-hydroxyacyl-[acyl-carrier-protein] dehydratase: fabZ.
12. trans-Oct-2-enoyl-[acp] <=> Octanoyl-[acp]. Octanoyl-[acp] + NAD+ <=> trans-Oct-2-enoyl-[acp] + NADH + H+ (R04958, EC 1.3.1.9). Catalysed by enoyl-[acyl-carrier protein] reductase / trans-2-enoyl-CoA reductase (NAD+): fabV.
13. Octanoyl-[acp] + Malonyl-[acyl-carrier protein] => 3-Oxodecanoyl-[acp]. Octanoyl-[acp] + Malonyl-[acyl-carrier protein] <=> 3-Oxodecanoyl-[acp] + CO2 + Acyl-carrier protein (R04960, EC 2.3.1.179). Catalysed by 3-oxoacyl-[acyl-carrier-protein] synthase II: fabF.
14. 3-Oxodecanoyl-[acp] <=> (3R)-3-Hydroxydecanoyl-[acyl-carrier protein]. (3R)-3-Hydroxydecanoyl-[acyl-carrier protein] + NADP+ <=> 3-Oxodecanoyl-[acp] + NADPH (R04534, EC 1.1.1.100). Catalysed by 3-oxoacyl-[acyl-carrier protein] reductase: fabG_1, fabG_2, fabG_3.
15. (3R)-3-Hydroxydecanoyl-[acyl-carrier protein] <=> trans-Dec-2-enoyl-[acp]. (3R)-3-Hydroxydecanoyl-[acyl-carrier protein] <=> trans-Dec-2-enoyl-[acp] + H2O (R04535, EC 4.2.1.59). Catalysed by 3-hydroxyacyl-[acyl-carrier-protein] dehydratase: fabZ.
16. trans-Dec-2-enoyl-[acp] <=> Decanoyl-[acp]. Decanoyl-[acp] + NAD+ <=> trans-Dec-2-enoyl-[acp] + NADH + H+ (R04961, EC 1.3.1.9). Catalysed by enoyl-[acyl-carrier protein] reductase / trans-2-enoyl-CoA reductase (NAD+): fabV.
17. Decanoyl-[acp] + Malonyl-[acyl-carrier protein] => 3-Oxododecanoyl-[acp]. Decanoyl-[acp] + Malonyl-[acyl-carrier protein] <=> 3-Oxododecanoyl-[acp] + CO2 + Acyl-carrier protein (R04963, EC 2.3.1.179). Catalysed by 3-oxoacyl-[acyl-carrier-protein] synthase II: fabF.
18. 3-Oxododecanoyl-[acp] <=> (3R)-3-Hydroxydodecanoyl-[acyl-carrier protein]. (3R)-3-Hydroxydodecanoyl-[acyl-carrier protein] + NADP+ <=> 3-Oxododecanoyl-[acp] + NADPH + H+ (R04964, EC 1.1.1.100). Catalysed by 3-oxoacyl-[acyl-carrier protein] reductase: fabG_1, fabG_2, fabG_3.
19. (3R)-3-Hydroxydodecanoyl-[acyl-carrier protein] <=> trans-Dodec-2-enoyl-[acp]. (3R)-3-Hydroxydodecanoyl-[acyl-carrier protein] <=> trans-Dodec-2-enoyl-[acp] + H2O (R04965, EC 4.2.1.59). Catalysed by 3-hydroxyacyl-[acyl-carrier-protein] dehydratase: fabZ.
20. trans-Dodec-2-enoyl-[acp] <=> Dodecanoyl-[acyl-carrier protein]. Dodecanoyl-[acyl-carrier protein] + NAD+ <=> trans-Dodec-2-enoyl-[acp] + NADH + H+ (R04724, EC 1.3.1.9). Catalysed by enoyl-[acyl-carrier protein] reductase / trans-2-enoyl-CoA reductase (NAD+): fabV.
21. Dodecanoyl-[acyl-carrier protein] + Malonyl-[acyl-carrier protein] => 3-Oxotetradecanoyl-[acp]. Dodecanoyl-[acyl-carrier protein] + Malonyl-[acyl-carrier protein] <=> 3-Oxotetradecanoyl-[acp] + CO2 + Acyl-carrier protein (R04726, EC 2.3.1.179). Catalysed by 3-oxoacyl-[acyl-carrier-protein] synthase II: fabF.
22. 3-Oxotetradecanoyl-[acp] <=> (3R)-3-Hydroxytetradecanoyl-[acyl-carrier protein]. (3R)-3-Hydroxytetradecanoyl-[acyl-carrier protein] + NADP+ <=> 3-Oxotetradecanoyl-[acp] + NADPH + H+ (R04566, EC 1.1.1.100). Catalysed by 3-oxoacyl-[acyl-carrier protein] reductase: fabG_1, fabG_2, fabG_3.
23. (3R)-3-Hydroxytetradecanoyl-[acyl-carrier protein] <=> trans-Tetradec-2-enoyl-[acp]. (3R)-3-Hydroxytetradecanoyl-[acyl-carrier protein] <=> trans-Tetradec-2-enoyl-[acp] + H2O (R04568, EC 4.2.1.59). Catalysed by 3-hydroxyacyl-[acyl-carrier-protein] dehydratase: fabZ.
24. trans-Tetradec-2-enoyl-[acp] <=> Tetradecanoyl-[acp]. Tetradecanoyl-[acp] + NAD+ <=> trans-Tetradec-2-enoyl-[acp] + NADH + H+ (R04966, EC 1.3.1.9). Catalysed by enoyl-[acyl-carrier protein] reductase / trans-2-enoyl-CoA reductase (NAD+): fabV.
25. Tetradecanoyl-[acp] + Malonyl-[acyl-carrier protein] => 3-Oxohexadecanoyl-[acp]. Tetradecanoyl-[acp] + Malonyl-[acyl-carrier protein] <=> 3-Oxohexadecanoyl-[acp] + CO2 + Acyl-carrier protein (R04968, EC 2.3.1.179). Catalysed by 3-oxoacyl-[acyl-carrier-protein] synthase II: fabF.
26. 3-Oxohexadecanoyl-[acp] <=> (3R)-3-Hydroxypalmitoyl-[acyl-carrier protein]. (3R)-3-Hydroxypalmitoyl-[acyl-carrier protein] + NADP+ <=> 3-Oxohexadecanoyl-[acp] + NADPH + H+ (R04543, EC 1.1.1.100). Catalysed by 3-oxoacyl-[acyl-carrier protein] reductase: fabG_1, fabG_2, fabG_3.
27. (3R)-3-Hydroxypalmitoyl-[acyl-carrier protein] <=> trans-Hexadec-2-enoyl-[acp]. (3R)-3-Hydroxypalmitoyl-[acyl-carrier protein] <=> trans-Hexadec-2-enoyl-[acp] + H2O (R04544, EC 4.2.1.59). Catalysed by 3-hydroxyacyl-[acyl-carrier-protein] dehydratase: fabZ.
28. trans-Hexadec-2-enoyl-[acp] <=> Hexadecanoyl-[acp]. Hexadecanoyl-[acp] + NAD+ <=> trans-Hexadec-2-enoyl-[acp] + NADH + H+ (R04969, EC 1.3.1.9). Catalysed by enoyl-[acyl-carrier protein] reductase / trans-2-enoyl-CoA reductase (NAD+): fabV.

Fatty acid biosynthesis, initiation (module M00082, partly present):
1. Acetyl-CoA <=> Malonyl-CoA. ATP + Acetyl-CoA + HCO3- <=> ADP + Orthophosphate + Malonyl-CoA (R00742, EC 6.4.1.2). Catalysed by acetyl-CoA carboxylase, biotin carboxylase subunit: cfiB (TPHSE_05600), accC (TPHSE_30960); acetyl-CoA carboxylase carboxyl transferase subunit beta: accD (TPHSE_05610); acetyl-CoA carboxylase biotin carboxyl carrier protein: TPHSE_05580, accB (TPHSE_30970).
2. Malonyl-CoA => Malonyl-[acyl-carrier protein]. Malonyl-CoA + Acyl-carrier protein <=> CoA + Malonyl-[acyl-carrier protein] (R01626, EC 2.3.1.39). Catalysed by [acyl-carrier-protein] S-malonyltransferase: fabD (TPHSE_05550).
3. From the substrate of step 1: Acetyl-CoA => Acetyl-[acyl-carrier protein]. Reaction R01624. No gene is listed for this step.
4. Acetyl-[acyl-carrier protein] + Malonyl-[acyl-carrier protein] => Acetoacetyl-[acp]. Reaction R04355 (fabF), as in step 1 of module M00083.
* Alternative to steps 3-4: Acetyl-CoA + Malonyl-[acyl-carrier protein] => Acetoacetyl-[acp]. Acetyl-CoA + Malonyl-[acyl-carrier protein] <=> Acetoacetyl-[acp] + CoA + CO2 (R10707, EC 2.3.1.180). Catalysed by 3-oxoacyl-[acyl-carrier-protein] synthase III: fabH (TPHSE_05520).

Further reactions:
* Acyl-[acyl-carrier protein] + Malonyl-[acyl-carrier protein] => 3-Oxoacyl-[acyl-carrier protein]. Acyl-[acyl-carrier protein] + Malonyl-[acyl-carrier protein] <=> 3-Oxoacyl-[acyl-carrier protein] + CO2 + Acyl-carrier protein (R02768, EC 2.3.1.179). Catalysed by 3-oxoacyl-[acyl-carrier-protein] synthase II: fabF.
* 3-Oxoacyl-[acyl-carrier protein] <=> (3R)-3-Hydroxyacyl-[acyl-carrier protein]. (3R)-3-Hydroxyacyl-[acyl-carrier protein] + NADP+ <=> 3-Oxoacyl-[acyl-carrier protein] + NADPH + H+ (R02767, EC 1.1.1.100). Catalysed by 3-oxoacyl-[acyl-carrier protein] reductase: fabG_1, fabG_2, fabG_3.
* (3R)-3-Hydroxyacyl-[acyl-carrier protein] <=> trans-2,3-Dehydroacyl-[acyl-carrier protein]. (3R)-3-Hydroxyacyl-[acyl-carrier protein] <=> trans-2,3-Dehydroacyl-[acyl-carrier protein] + H2O (R10208, EC 4.2.1.59). Catalysed by 3-hydroxyacyl-[acyl-carrier-protein] dehydratase: fabZ.
* trans-2,3-Dehydroacyl-[acyl-carrier protein] <=> Acyl-[acyl-carrier protein]. Acyl-[acyl-carrier protein] + NAD+ <=> trans-2,3-Dehydroacyl-[acyl-carrier protein] + NADH + H+ (R01403, EC 1.3.1.9). Catalysed by enoyl-[acyl-carrier protein] reductase / trans-2-enoyl-CoA reductase (NAD+): fabV.
* Hexadecanoyl-[acp] + Malonyl-[acyl-carrier protein] => 3-Oxostearoyl-[acp]. Hexadecanoyl-[acp] + Malonyl-[acyl-carrier protein] <=> 3-Oxostearoyl-[acp] + Acyl-carrier protein + CO2 (R07762, EC 2.3.1.179). Catalysed by 3-oxoacyl-[acyl-carrier-protein] synthase II: fabF.
* 3-Oxostearoyl-[acp] <=> (3R)-3-Hydroxyoctadecanoyl-[acyl-carrier protein]. 3-Oxostearoyl-[acp] + NADPH + H+ <=> (3R)-3-Hydroxyoctadecanoyl-[acyl-carrier protein] + NADP+ (R07763, EC 1.1.1.100). Catalysed by 3-oxoacyl-[acyl-carrier protein] reductase: fabG_1, fabG_2, fabG_3.
* (3R)-3-Hydroxyoctadecanoyl-[acyl-carrier protein] <=> (2E)-Octadecenoyl-[acp]. (3R)-3-Hydroxyoctadecanoyl-[acyl-carrier protein] <=> (2E)-Octadecenoyl-[acp] + H2O (R07764, EC 2.3.1.-, 4.2.1.-). Catalysed by 3-hydroxyacyl-[acyl-carrier-protein] dehydratase: fabZ.

Modules complete in this genome:
* Fatty acid biosynthesis, elongation (M00083)
